Pathway: Oxidative phosphorylation - Globicephala melas (long-finned pilot whale)
KEGG pathway gmf00190
Organism: Globicephala melas (long-finned pilot whale) (Eukaryotes > Animals > Mammals > Artiodactyla)
Projected from a reference pathway through KEGG orthologs, so not all of it need apply to this organism.
Class: Metabolism > Energy metabolism

## Reactions
* Succinate + Quinone => Fumarate + Hydroquinone. Quinone + Succinate <=> Hydroquinone + Fumarate (R02164, EC 1.3.5.1). Catalysed by succinate dehydrogenase (ubiquinone) flavoprotein subunit: SDHA (115853158); succinate dehydrogenase (ubiquinone) iron-sulfur subunit: SDHB (115863795); succinate dehydrogenase (ubiquinone) cytochrome b560 subunit: SDHC (115844790); succinate dehydrogenase (ubiquinone) membrane anchor subunit: SDHD (115842243), 115867712.
* Ubiquinone + NADH + H+ => Ubiquinol + NAD+. Ubiquinone + NADH + H+ + 4 H+ <=> Ubiquinol + NAD+ + 4 H+ (R11945, EC 7.1.1.2). Catalysed by NADH dehydrogenase (ubiquinone) Fe-S protein 1: NDUFS1 (115851722); NADH dehydrogenase (ubiquinone) Fe-S protein 2: NDUFS2 (115844811); NADH dehydrogenase (ubiquinone) Fe-S protein 3: NDUFS3 (115857458); NADH dehydrogenase (ubiquinone) Fe-S protein 7: NDUFS7 (115846588); NADH dehydrogenase (ubiquinone) Fe-S protein 8: NDUFS8 (115840441); NADH dehydrogenase (ubiquinone) flavoprotein 1: NDUFV1 (115840444); NADH dehydrogenase (ubiquinone) flavoprotein 2: NDUFV2 (115842043).
* Ubiquinone + Succinate <=> Ubiquinol + Fumarate (R13223, EC 1.3.5.1). Catalysed by succinate dehydrogenase (ubiquinone) flavoprotein subunit: SDHA; succinate dehydrogenase (ubiquinone) iron-sulfur subunit: SDHB.

## Other genes on the map
* UQCRFS1 (115862544): ubiquinol-cytochrome c reductase iron-sulfur subunit [K00411; EC 7.1.1.8]
* CYC1 (115863356): ubiquinol-cytochrome c reductase cytochrome c1 subunit [K00413]
* UQCRC1 (115858820): ubiquinol-cytochrome c reductase core subunit 1 [K00414]
* UQCRC2 (115861075): ubiquinol-cytochrome c reductase core subunit 2 [K00415]
* UQCRH (115860368): ubiquinol-cytochrome c reductase subunit 6 [K00416]
* UQCRQ (115860141): ubiquinol-cytochrome c reductase subunit 8 [K00418]
* UQCR10 (115855459): ubiquinol-cytochrome c reductase subunit 9 [K00419]
* UQCR11 (115846616): ubiquinol-cytochrome c reductase subunit 10 [K00420]
* PPA1 (115856324): inorganic pyrophosphatase [K01507; EC 3.6.1.1]
* PPA2 (115857255): inorganic pyrophosphatase [K01507; EC 3.6.1.1]
* ATP4A (115862583): H+/K+-exchanging ATPase subunit alpha [K01542; EC 7.2.2.19]
* ATP4B (115853323): H+/K+-exchanging ATPase subunit beta [K01543; EC 7.2.2.19]
* ATP12A (115866589): non-gastric H+/K+-exchanging ATPase [K01544; EC 7.2.2.19]
* ATP5PB (115859729): F-type H+-transporting ATPase subunit b [K02127]
* ATP5MC1 (115843640): F-type H+-transporting ATPase subunit c [K02128]
* ATP5MC3 (115849797): F-type H+-transporting ATPase subunit c [K02128]
* ATP5MC2 (115858670): F-type H+-transporting ATPase subunit c [K02128]
* ATP5ME (115849931): F-type H+-transporting ATPase subunit e [K02129]
* ATP5MF (115846812): F-type H+-transporting ATPase subunit f [K02130]
* 115856467: F-type H+-transporting ATPase subunit f [K02130]
* ATP5PF (115865875): F-type H+-transporting ATPase subunit 6 [K02131]
* ATP5F1A (115859221): F-type H+-transporting ATPase subunit alpha [K02132]
* ATP5F1B (115858590): F-type H+-transporting ATPase subunit beta [K02133; EC 7.1.2.2]
* ATP5F1D (115846644): F-type H+-transporting ATPase subunit delta [K02134]
* ATP5F1E (115844448): F-type H+-transporting ATPase subunit epsilon [K02135]
* 115858379: F-type H+-transporting ATPase subunit epsilon [K02135]
* ATP5F1C (115842220): F-type H+-transporting ATPase subunit gamma [K02136]
* ATP5PO (115865793): F-type H+-transporting ATPase subunit O [K02137]
* ATP5PD (115842605): F-type H+-transporting ATPase subunit d [K02138]
* ATP5MG (115842854): F-type H+-transporting ATPase subunit g [K02140]
* 115845592: F-type H+-transporting ATPase subunit g [K02140]
* ATP6V1H (115855024): V-type H+-transporting ATPase subunit H [K02144]
* ATP6V1A (115842151): V-type H+-transporting ATPase subunit A [K02145; EC 7.1.2.2]
* ATP6V0D2 (115843331): V-type H+-transporting ATPase subunit d [K02146]
* ATP6V0D1 (115856939): V-type H+-transporting ATPase subunit d [K02146]
* ATP6V1B2 (115840091): V-type H+-transporting ATPase subunit B [K02147]
* ATP6V1B1 (115864208): V-type H+-transporting ATPase subunit B [K02147]
* ATP6V1C2 (115846117): V-type H+-transporting ATPase subunit C [K02148]
* ATP6V1C1 (115856631): V-type H+-transporting ATPase subunit C [K02148]
* ATP6V1D (115852420): V-type H+-transporting ATPase subunit D [K02149]
* ATP6V1E1 (115841118): V-type H+-transporting ATPase subunit E [K02150]
* ATP6V1E2 (138842275): V-type H+-transporting ATPase subunit E [K02150]
* ATP6V1F (115851652): V-type H+-transporting ATPase subunit F [K02151]
* ATP6V1G3 (115845983): V-type H+-transporting ATPase subunit G [K02152]
* ATP6V1G2 (115849413): V-type H+-transporting ATPase subunit G [K02152]
* ATP6V1G1 (115854549): V-type H+-transporting ATPase subunit G [K02152]
* ATP6V0E1 (115838754): V-type H+-transporting ATPase subunit e [K02153]
* ATP6V0E2 (115851836): V-type H+-transporting ATPase subunit e [K02153]
* TCIRG1 (115840436): V-type H+-transporting ATPase subunit a [K02154]
* ATP6V0A1 (115843577): V-type H+-transporting ATPase subunit a [K02154]
* ATP6V0A4 (115851599): V-type H+-transporting ATPase subunit a [K02154]
* ATP6V0A2 (115855190): V-type H+-transporting ATPase subunit a [K02154]
* ATP6V0C (115848142): V-type H+-transporting ATPase 16kDa proteolipid subunit [K02155]
* COX10 (115855802): heme o synthase [K02257; EC 2.5.1.141]
* COX11 (115866301): cytochrome c oxidase assembly protein subunit 11 [K02258]
* COX15 (115857879): heme a synthase [K02259; EC 1.17.99.9]
* COX17 (115853797): cytochrome c oxidase assembly protein subunit 17 [K02260]
* COX4I2 (115839363): cytochrome c oxidase subunit 4 [K02263]
* COX4I1 (115856718): cytochrome c oxidase subunit 4 [K02263]
* COX5A (115862792): cytochrome c oxidase subunit 5a [K02264]
* COX5B (115843148): cytochrome c oxidase subunit 5b [K02265]
* COX6A1 (115855367): cytochrome c oxidase subunit 6a [K02266]
* COX6A2 (115861244): cytochrome c oxidase subunit 6a [K02266]
* COX6B2 (115850101): cytochrome c oxidase subunit 6b [K02267]
* COX6B1 (115862661): cytochrome c oxidase subunit 6b [K02267]
* COX7A2L (115854081): cytochrome c oxidase subunit 7a [K02270]
* COX7A2 (115854773): cytochrome c oxidase subunit 7a [K02270]
* COX7A1 (115862651): cytochrome c oxidase subunit 7a [K02270]
* COX7B (115848723): cytochrome c oxidase subunit 7b [K02271]
* COX7B2 (115865603): cytochrome c oxidase subunit 7b [K02271]
* COX7C (115847389): cytochrome c oxidase subunit 7c [K02272]
* COX8A (115840604): cytochrome c oxidase subunit 8 [K02273]
* COX8C (115851081): cytochrome c oxidase subunit 8 [K02273]
* 132597643: cytochrome c oxidase subunit 8 [K02273]
* ATP6V0B (115858476): V-type H+-transporting ATPase 21kDa proteolipid subunit [K03661]
* ATP6AP1 (115849949): V-type H+-transporting ATPase S1 subunit [K03662]
* NDUFS4 (115866460): NADH dehydrogenase (ubiquinone) Fe-S protein 4 [K03937]
* NDUFS5 (115859485): NADH dehydrogenase (ubiquinone) Fe-S protein 5 [K03938]
* NDUFS6 (115853185): NADH dehydrogenase (ubiquinone) Fe-S protein 6 [K03939]
* NDUFV3 (115841516): NADH dehydrogenase (ubiquinone) flavoprotein 3 [K03944]
* NDUFA1 (115848960): NADH dehydrogenase (ubiquinone) 1 alpha subcomplex subunit 1 [K03945]
* NDUFA2 (115860031): NADH dehydrogenase (ubiquinone) 1 alpha subcomplex subunit 2 [K03946]
* NDUFA3 (115847780): NADH dehydrogenase (ubiquinone) 1 alpha subcomplex subunit 3 [K03947]
* COXFA4 (115853648): NADH dehydrogenase (ubiquinone) 1 alpha subcomplex subunit 4 [K03948]
* COXFA4L2 (115858566): NADH dehydrogenase (ubiquinone) 1 alpha subcomplex subunit 4 [K03948]
* NDUFA5 (115853897): NADH dehydrogenase (ubiquinone) 1 alpha subcomplex subunit 5 [K03949]
* NDUFA6 (115852721): NADH dehydrogenase (ubiquinone) 1 alpha subcomplex subunit 6 [K03950]
* NDUFA7 (115865149): NADH dehydrogenase (ubiquinone) 1 alpha subcomplex subunit 7 [K03951]
* NDUFA8 (115854512): NADH dehydrogenase (ubiquinone) 1 alpha subcomplex subunit 8 [K03952]
* NDUFA9 (115841064): NADH dehydrogenase (ubiquinone) 1 alpha subcomplex subunit 9 [K03953]
* NDUFA10 (115853998): NADH dehydrogenase (ubiquinone) 1 alpha subcomplex subunit 10 [K03954]
* NDUFAB1 (115861100): NADH dehydrogenase (ubiquinone) 1 alpha/beta subcomplex 1, acyl-carrier protein [K03955]
* NDUFA11 (115865086): NADH dehydrogenase (ubiquinone) 1 alpha subcomplex subunit 11 [K03956]
* NDUFB2 (115851759): NADH dehydrogenase (ubiquinone) 1 beta subcomplex subunit 2 [K03958]
* NDUFB3 (115852311): NADH dehydrogenase (ubiquinone) 1 beta subcomplex subunit 3 [K03959]
* NDUFB4 (115853967): NADH dehydrogenase (ubiquinone) 1 beta subcomplex subunit 4 [K03960]
* NDUFB5 (115856603): NADH dehydrogenase (ubiquinone) 1 beta subcomplex subunit 5 [K03961]
* NDUFB7 (115865242): NADH dehydrogenase (ubiquinone) 1 beta subcomplex subunit 7 [K03963]
* NDUFB8 (115857903): NADH dehydrogenase (ubiquinone) 1 beta subcomplex subunit 8 [K03964]
* NDUFB9 (115863222): NADH dehydrogenase (ubiquinone) 1 beta subcomplex subunit 9 [K03965]
* NDUFB10 (115848157): NADH dehydrogenase (ubiquinone) 1 beta subcomplex subunit 10 [K03966]
* NDUFC1 (115863729): NADH dehydrogenase (ubiquinone) 1 subunit C1 [K03967]
* NDUFC2 (115841732): NADH dehydrogenase (ubiquinone) 1 subunit C2 [K03968]
* 115844869: cytochrome c-like [K08738]
* NDUFB11 (115849007): NADH dehydrogenase (ubiquinone) 1 beta subcomplex subunit 11 [K11351]
* NDUFA12 (115853010): NADH dehydrogenase (ubiquinone) 1 alpha subcomplex subunit 12 [K11352]
* NDUFA13 (115865330): NADH dehydrogenase (ubiquinone) 1 alpha subcomplex subunit 13 [K11353]

## Modules complete in this genome
* NADH dehydrogenase (ubiquinone) Fe-S protein/flavoprotein complex, mitochondria (M00143)
* NADH dehydrogenase (ubiquinone) 1 alpha subcomplex (M00146)
* Succinate dehydrogenase (ubiquinone) (M00148)
* V-type ATPase, eukaryotes (M00160)
